Organism: Oryza sativa Kitaake
Source: MapMan bin assignment (PLAZA 5.0)

Glutamate family (35):
OsKitaake01g093600, OsKitaake01g124800, OsKitaake01g214200, OsKitaake01g308600, OsKitaake01g399300, OsKitaake01g471700, OsKitaake02g293600, OsKitaake02g302200, OsKitaake02g304100, OsKitaake02g304900, OsKitaake02g309000, OsKitaake03g028700, OsKitaake03g102500, OsKitaake03g116000, OsKitaake03g131200, OsKitaake03g150100, OsKitaake03g224200, OsKitaake03g257700, OsKitaake03g269400, OsKitaake03g318000, OsKitaake03g342200, OsKitaake04g146100, OsKitaake04g146500, OsKitaake04g216600, OsKitaake04g262800,
OsKitaake05g021900, OsKitaake05g154200, OsKitaake05g184000, OsKitaake07g059300, OsKitaake07g132500, OsKitaake07g208800, OsKitaake08g180800, OsKitaake10g143700, OsKitaake11g115200, OsKitaake12g078600

Aspartate family (60):
OsKitaake01g001000, OsKitaake01g263600, OsKitaake01g288400, OsKitaake01g342700, OsKitaake01g456500, OsKitaake02g151300, OsKitaake02g152800, OsKitaake02g183100, OsKitaake02g241800, OsKitaake02g396800, OsKitaake03g005600, OsKitaake03g048100, OsKitaake03g059000, OsKitaake03g093000, OsKitaake03g099300, OsKitaake03g108700, OsKitaake03g140100, OsKitaake03g146300, OsKitaake03g195500, OsKitaake03g247900, OsKitaake03g347300, OsKitaake03g415500, OsKitaake04g056100, OsKitaake04g083800, OsKitaake04g106500,
OsKitaake04g106900, OsKitaake04g223200, OsKitaake04g233000, OsKitaake04g288200, OsKitaake04g303000, OsKitaake04g303100, OsKitaake05g003800, OsKitaake05g251600, OsKitaake05g259300, OsKitaake05g271700, OsKitaake06g007200, OsKitaake06g053700, OsKitaake06g073400, OsKitaake06g108000, OsKitaake07g109000, OsKitaake07g161700, OsKitaake08g121300, OsKitaake08g203300, OsKitaake08g249500, OsKitaake09g039000, OsKitaake10g087300, OsKitaake10g087400, OsKitaake10g087500, OsKitaake10g098700, OsKitaake10g098800,
OsKitaake10g100700, OsKitaake10g159800, OsKitaake10g182900, OsKitaake11g074700, OsKitaake11g093901, OsKitaake11g134800, OsKitaake12g180900, OsKitaake12g205000, OsKitaake12g217500, OsKitaake12g217600

Pyruvate family (23):
OsKitaake01g263600, OsKitaake02g020500, OsKitaake02g183100, OsKitaake02g241800, OsKitaake02g272900, OsKitaake03g005600, OsKitaake03g065000, OsKitaake03g099300, OsKitaake03g276700, OsKitaake04g106500, OsKitaake04g106900, OsKitaake04g223200, OsKitaake05g259300, OsKitaake05g271700, OsKitaake07g230900, OsKitaake08g249500, OsKitaake09g110700, OsKitaake10g082000, OsKitaake10g082100, OsKitaake10g182900, OsKitaake11g027000, OsKitaake11g093901, OsKitaake12g030800

Serine family (19):
OsKitaake01g306000 OsKitaake01g418300 OsKitaake01g494600 OsKitaake02g080500 OsKitaake03g028600 OsKitaake03g045400 OsKitaake03g066300 OsKitaake03g074400 OsKitaake03g337500 OsKitaake04g288300 OsKitaake05g170000 OsKitaake05g238600 OsKitaake06g237900 OsKitaake08g170700 OsKitaake11g125700 OsKitaake11g203800 OsKitaake12g105100 OsKitaake12g138000 OsKitaake12g218400

Shikimate family (44):
OsKitaake01g002100, OsKitaake01g172500, OsKitaake01g172600, OsKitaake01g193300, OsKitaake01g336400, OsKitaake01g415800, OsKitaake02g063500, OsKitaake02g117200, OsKitaake02g334100, OsKitaake03g022100, OsKitaake03g115000, OsKitaake03g120800, OsKitaake03g136700, OsKitaake03g202400, OsKitaake03g316200, OsKitaake03g374800, OsKitaake03g374900, OsKitaake03g375000, OsKitaake03g375100, OsKitaake03g398400, OsKitaake04g117400, OsKitaake04g157700, OsKitaake04g160900, OsKitaake04g280600, OsKitaake06g022700,
OsKitaake06g086900, OsKitaake06g179700, OsKitaake06g277700, OsKitaake07g053600, OsKitaake07g158400, OsKitaake07g234100, OsKitaake07g285100, OsKitaake08g023500, OsKitaake08g111600, OsKitaake08g168000, OsKitaake08g191200, OsKitaake09g022500, OsKitaake09g180500, OsKitaake09g202700, OsKitaake09g203000, OsKitaake10g163900, OsKitaake10g194500, OsKitaake12g161700, OsKitaake12g188000

MapMan bin: Amino acid metabolism > biosynthesis
Identifier: 4.1
Parent bin: Amino acid metabolism
Child terms with annotated genes: Amino acid metabolism > biosynthesis > glutamate family (35); Amino acid metabolism > biosynthesis > aspartate family (60); Amino acid metabolism > biosynthesis > pyruvate family (23); Amino acid metabolism > biosynthesis > serine family (19); Amino acid metabolism > biosynthesis > shikimate family (44)
